Urea cycle in Halalkalibacter okhensis

Class: Nitrogen metabolism. Proteins placed by automatic annotation (unreviewed entries).

Sub-pathway: L-ornithine and urea from L-arginine
Step 1 of 1: arginase (EC 3.5.3.1). Genes: LQ50_16810 (A0A0B0ID25)
  L-arginine + H2O = urea + L-ornithine [RHEA:20569]
